Valine, leucine and isoleucine degradation - Tetrapisispora phaffii
KEGG pathway tpf00280
Organism: Tetrapisispora phaffii (Eukaryotes > Fungi > Ascomycetes > Saccharomycetes)
Derived from the reference map by orthology, which does not show that the pathway is active here.
Class: Metabolism > Amino acid metabolism

## Reactions
- L-Leucine <=> 4-Methyl-2-oxopentanoate. L-Leucine + 2-Oxoglutarate <=> 4-Methyl-2-oxopentanoate + L-Glutamate (R01090, EC 2.6.1.42). Catalysed by branched-chain amino acid aminotransferase: TPHA0B00210 (TPHA_0B00210), TPHA0C00130 (TPHA_0C00130).
- Enzyme N6-(dihydrolipoyl)lysine => Enzyme N6-(lipoyl)lysine. Enzyme N6-(dihydrolipoyl)lysine + NAD+ <=> Enzyme N6-(lipoyl)lysine + NADH + H+ (R07618, EC 1.8.1.4). Catalysed by dihydrolipoyl dehydrogenase: TPHA0D00520 (TPHA_0D00520).
- 2-Methylacetoacetyl-CoA => Propanoyl-CoA + Acetyl-CoA. Propanoyl-CoA + Acetyl-CoA <=> CoA + 2-Methylacetoacetyl-CoA (R00927, EC 2.3.1.16). Catalysed by acetyl-CoA acyltransferase 1: TPHA0E00110 (TPHA_0E00110).
- Acetyl-CoA <=> Acetoacetyl-CoA. 2 Acetyl-CoA <=> CoA + Acetoacetyl-CoA (R00238, EC 2.3.1.16, 2.3.1.9). Catalysed by acetyl-CoA C-acetyltransferase: TPHA0C01800 (TPHA_0C01800); acetyl-CoA acyltransferase 1: TPHA0E00110.
- Acetyl-CoA + Acetoacetyl-CoA => (S)-3-Hydroxy-3-methylglutaryl-CoA. (S)-3-Hydroxy-3-methylglutaryl-CoA + CoA <=> Acetyl-CoA + H2O + Acetoacetyl-CoA (R01978, EC 2.3.3.10). Catalysed by hydroxymethylglutaryl-CoA synthase: TPHA0C04850 (TPHA_0C04850).
- (S)-3-Hydroxyisobutyryl-CoA => (S)-3-Hydroxyisobutyrate. (S)-3-Hydroxyisobutyryl-CoA + H2O <=> CoA + (S)-3-Hydroxyisobutyrate (R05064, EC 3.1.2.4). Catalysed by 3-hydroxyisobutyryl-CoA hydrolase: TPHA0M01100 (TPHA_0M01100).
- (S)-Methylmalonate semialdehyde => Methylmalonate. (S)-Methylmalonate semialdehyde + NAD+ + H2O <=> Methylmalonate + NADH + H+ (R03869, EC 1.2.1.3). Catalysed by aldehyde dehydrogenase (NAD+): TPHA0G02420 (TPHA_0G02420), TPHA0G02875 (TPHA_0G02875), TPHA0N00180 (TPHA_0N00180).
- L-Valine <=> 3-Methyl-2-oxobutanoic acid. L-Valine + 2-Oxoglutarate <=> 3-Methyl-2-oxobutanoic acid + L-Glutamate (R01214, EC 2.6.1.42). Catalysed by branched-chain amino acid aminotransferase: TPHA0B00210, TPHA0C00130.
- L-Isoleucine <=> (S)-3-Methyl-2-oxopentanoic acid. L-Isoleucine + 2-Oxoglutarate <=> (S)-3-Methyl-2-oxopentanoic acid + L-Glutamate (R02199, EC 2.6.1.42). Catalysed by branched-chain amino acid aminotransferase: TPHA0B00210, TPHA0C00130.
- L-3-Aminoisobutanoate <=> (S)-Methylmalonate semialdehyde. L-3-Aminoisobutanoate + 2-Oxoglutarate <=> (S)-Methylmalonate semialdehyde + L-Glutamate (R04188, EC 2.6.1.22). Catalysed by 4-aminobutyrate aminotransferase / (S)-3-amino-2-methylpropionate transaminase: TPHA0K01360 (TPHA_0K01360).
